EMBL GEMs Thermoanaerobacter italicus Ab9: Amino acids and related molecules
Organism: Thermoanaerobacter italicus Ab9
10 reactions and 8 genes.
The model file names no subsystems; reactions are grouped by the subsystem or pathway that their identifiers have in BiGG, VMH, KEGG or MetaCyc, so a group may be only a fragment of its pathway.

1. Tetrahydrodipicolinate acetyltransferase (APATi), EC 2.3.1.-, 2.3.1.89
   Acetyl-CoA + H2O + 2,3,4,5-Tetrahydrodipicolinate → CoA + N Acetyl L 2 amino 6 oxopimelate  (cytosol)

2. Acetyl L L diaminopimelate aminotransferase (APTA1i)
   L-Glutamate + N Acetyl L 2 amino 6 oxopimelate → 2-Oxoglutarate + N6 Acetyl LL 2 6 diaminopimelate  (cytosol)
   Genes: WP_012994415.1

3. N6 acetyl LL 2 6 diaminoheptanedioate amidohydrolase (ADPDA)
   H2O + N6 Acetyl LL 2 6 diaminopimelate ⇌ LL-2,6-Diaminoheptanedioate + Acetate  (cytosol)
   Genes: WP_012995792.1

4. Dihydroxy acid dehydratase  2 3 dihydroxy 3 methylpentanoate (DHAD3)
   (R)-2,3-Dihydroxy-3-methylpentanoate → H2O + R 2 Oxo 3 methylpentanoate  (cytosol)

5. Isoleucine dehydrogenase (ILEDHr), EC 1.4.1.20, 1.4.1.9
   H2O + L-Isoleucine + NAD+ ⇌ H+ + NADH + Ammonium + R 2 Oxo 3 methylpentanoate  (cytosol)
   Genes: WP_012995864.1

6. Imidazoleglycerol phosphate dehydratase (IGPDH_1), EC 4.2.1.19
   D-erythro-1-(Imidazol-4-yl)glycerol 3-phosphate + H+ → H2O + 3-(Imidazol-4-yl)-2-oxopropyl phosphate  (cytosol)
   Genes: WP_012995774.1

7. Histidinol phosphate transaminase (HSTPTr), EC 2.6.1.9
   L-Glutamate + 3-(Imidazol-4-yl)-2-oxopropyl phosphate → 2-Oxoglutarate + H+ + L-Histidinol phosphate  (cytosol)
   Genes: WP_012995773.1 or WP_012995775.1

8. Phosphoribosyl AMP cyclohydrolase (PRAMPC_1), EC 3.5.4.19
   H+ + H2O + 1-(5-Phosphoribosyl)-AMP → 1-(5-Phosphoribosyl)-5-[(5-phosphoribosylamino)methylideneamino]imidazole-4-carboxamide  (cytosol)
   Genes: WP_004400582.1

9. O succinylhomoserine lyase  methanethiol (SHSL3), EC 4.2.99.9
   O-Succinyl-L-homoserine + Methanethiol → H+ + L-Methionine + Succinate  (cytosol)

10. Tryptophanase  L cysteine (TRPAS1), EC 4.4.1.1, 4.4.1.28, 4.4.1.8
   L-Cysteine + H2O → H+ + Hydrogen sulfide + Ammonium + Pyruvate  (cytosol)
   Genes: WP_012995424.1